Organism: Aliiruegeria lutimaris. Proteins placed by automatic annotation (unreviewed entries).

Sub-pathway: S-adenosyl-L-methionine from L-methionine
Step 1 of 1: methionine adenosyltransferase (EC 2.5.1.6). Genes: metK (SAMN04488026_106116, A0A1G9G4T0)
  L-methionine + ATP + H2O = S-adenosyl-L-methionine + phosphate + diphosphate [RHEA:21080]

Pathway: S-adenosyl-L-methionine biosynthesis (amino-acid biosynthesis) in Aliiruegeria lutimaris.
